SDHAF4
Organism: Homo sapiens
Evidence: text mining, prediction, high-throughput screens or automatic expansion of pathway diagrams; not curated as such by hand
Identifier: Q5VUM1
Protein name: Succinate dehydrogenase assembly factor 4, mitochondrial

Text-mined or predicted regulation:
- Transcription factors without a cited paper, each regulates transcription of SDHAF4: CEBPA, E2F4, EGR1, ETS1, FOS, GATA3, STAT1 [PAZAR, DoRothEA confidence D]

Intercellular roles and location: intracellular